A KEGG organism pathway
Organism: Microvirga ossetica (Prokaryotes > Bacteria > Alphaproteobacteria > Microvirga)
The steps and any description are KEGG's general ones. This genome's genes are matched to them by orthology.

Genes
- BB934_12670: Fe-S cluster assembly protein HesB [K10773; EC 3.2.2.-, 4.2.99.18]
- BB934_17135: endonuclease III [K10773; EC 3.2.2.-, 4.2.99.18]
- BB934_09135: uracil-DNA glycosylase [K03648; EC 3.2.2.27]
- BB934_05910: A/G-specific adenine glycosylase [K03575; EC 3.2.2.31]
- BB934_11465: DNA-formamidopyrimidine glycosylase [K10563; EC 3.2.2.23, 4.2.99.18]
- BB934_09370: Fe-S cluster assembly protein HesB [K01247; EC 3.2.2.21]
- BB934_05645: DNA-3-methyladenine glycosylase [K01246; EC 3.2.2.20]
- BB934_05855: uracil-DNA glycosylase [K21929; EC 3.2.2.27]
- BB934_11775: uracil-DNA glycosylase [K21929; EC 3.2.2.27]
- BB934_12350: hypothetical protein [K21929; EC 3.2.2.27]
- BB934_12915: exodeoxyribonuclease III [K01142; EC 3.1.11.2]
- BB934_21270: exodeoxyribonuclease III [K01142; EC 3.1.11.2]
- BB934_11105: DNA polymerase I [K02335; EC 2.7.7.7]
- BB934_01230: single-stranded-DNA-specific exonuclease RecJ [K07462; EC 3.1.-.-]
- BB934_19165: DNA ligase (NAD(+)) LigA [K01972; EC 6.5.1.2]

The pathway described above: Base excision repair - Microvirga ossetica
KEGG pathway moc03410
Class: Genetic Information Processing > Replication and repair

Base excision repair (BER) is the predominant DNA damage repair pathway for the processing of small base lesions, derived from oxidation and alkylation damages. BER is normally defined as DNA repair initiated by lesion-specific DNA glycosylases and completed by either of the two sub-pathways: short-patch BER where only one nucleotide is replaced and long-patch BER where 2-13 nucleotides are replaced. Each sub-pathway of BER relies on the formation of protein complexes that assemble at the site of the DNA lesion and facilitate repair in a coordinated fashion. This process of complex formation appears to provide an increase in specificity and efficiency to the BER pathway, thereby facilitating the maintenance of genome integrity by preventing the accumulation of highly toxic repair intermediates.
